Arginine and proline metabolism in unclassified Anaeroplasmataceae (metagenomic species pangenome msp_1389)
Subsystem of Gut microbiome atlas model msp_1389, a genome-scale metabolic model of unclassified Anaeroplasmataceae (metagenomic species pangenome msp_1389). It holds 7 reactions.
The model file names no subsystems; reactions are grouped by the subsystem or pathway that their identifiers have in BiGG, VMH, KEGG or MetaCyc, so a group may be only a fragment of its pathway.

1. L-Arginine carboxy-lyase, EC 4.1.1.19
   L-Arginine + H+ -> CO2 + Agmatine  (cytosol)

2. Agmatine amidinohydrolase, EC 3.5.3.11
   H2O + Agmatine -> Urea + Putrescine  (cytosol)

3. L-Proline:NAD+ 5-oxidoreductase, EC 1.5.1.2
   NAD + L-Proline <-> NADH + H+ + 1-Pyrroline-5-carboxylate  (cytosol)

4. L-Proline:NADP+ 5-oxidoreductase, EC 1.5.1.2
   NADP + L-Proline <-> NADPH + H+ + 1-Pyrroline-5-carboxylate  (cytosol)

5. Carbamoyl-phosphate:L-ornithine carbamoyltransferase, EC 2.1.3.3
   Ornithine + Carbamoylphosphate -> Phosphate + 2 H+ + Citrulline  (cytosol)

6. trans-4-Hydroxy-L-proline:NAD+ 5-oxidoreductase, EC 1.5.1.2, 1.5.1.12
   NAD + trans-4-Hydroxy-L-proline <-> NADH + H+ + 3-Hydroxy-L-1-pyrroline-5-carboxylate  (cytosol)

7. trans-4-Hydroxy-L-proline:NADP+ 5-oxidoreductase, EC 1.5.1.2, 1.5.1.12
   NADP + trans-4-Hydroxy-L-proline <-> NADPH + H+ + 3-Hydroxy-L-1-pyrroline-5-carboxylate  (cytosol)